Minicystis-rosea (paromita98/RECONSTRUCTION-OF-GENOME-SCALE-METABOLIC-MODEL): seleno-amino acid detoxification and volatilization III
Organism: Minicystis rosea
4 reactions and 5 genes.

reaction | equation | compartment | EC | gene rule | PMID
L-methionine methanethiol-lyase (deaminating;2-oxobutanoate-forming) | H2O + L-Methionine -> NH3 + MTTL + 2-Oxobutyrate | cytosol | 4.4.1.11 | NZ_CP016211_1_13110955_13112082 or NZ_CP016211_1_5854424_5853300 or NZ_CP016211_1_9804718_9805869 | -
Selenomethionine methanethiol-lyase (deaminating) | H2O + Selenomethionine <-> NH3 + 2-Oxobutyrate + Methaneselenol | cytosol | 4.4.1.1, 4.2.1.15 | NZ_CP016211_1_13110955_13112073 or NZ_CP016211_1_5854424_5853300 or NZ_CP016211_1_9804865_9805869 | -
L-methionine methanethiol-lyase | L-Methionine <-> MTTL + 2-Aminobut-2-enoate | cytosol | 4.4.1.11 | NZ_CP016211_1_13110955_13112082 or NZ_CP016211_1_5854424_5853300 or NZ_CP016211_1_9804718_9805869 | -
2-Aminobut-2-enoate aminohydrolase (spontaneous) | H2O + 2-Aminobut-2-enoate -> NH3 + 2-Oxobutyrate | cytosol | 4.4.1.1, 4.2.1.15 | NZ_CP016211_1_13110955_13112073 or NZ_CP016211_1_5854424_5853300 or NZ_CP016211_1_9804865_9805869 | -